Glutathione metabolism in Hymenobacter luteus

Class: Sulfur metabolism. Proteins placed by automatic annotation (unreviewed entries).

Member: gamma-glutamyltransferase (EC 2.3.2.2); glutathione gamma-glutamate hydrolase (EC 3.4.19.13). Genes: HNQ93_000054 (A0A7W9SXU4)
  an N-terminal (5-L-glutamyl)-[peptide] + an alpha-amino acid = 5-L-glutamyl amino acid + an N-terminal L-alpha-aminoacyl-[peptide] [RHEA:23904]
  glutathione + H2O = L-cysteinylglycine + L-glutamate [RHEA:28807]
  an S-substituted glutathione + H2O = an S-substituted L-cysteinylglycine + L-glutamate [RHEA:59468]
